Organism: Linum usitatissimum
Source: PlantRegMap

Targets with a motif in a conserved element (1200):
Lus10000315.g, Lus10000333.g, Lus10000343.g, Lus10000445.g, Lus10000489.g, Lus10000499.g, Lus10000533.g, Lus10000663.g, Lus10000707.g, Lus10000789.g, Lus10000813.g, Lus10000844.g, Lus10000853.g, Lus10000868.g, Lus10000872.g, Lus10000881.g, Lus10000924.g, Lus10000937.g, Lus10001004.g, Lus10001048.g, Lus10001221.g, Lus10001251.g, Lus10001265.g, Lus10001266.g, Lus10001278.g,
Lus10001294.g, Lus10001349.g, Lus10001404.g, Lus10001414.g, Lus10001503.g, Lus10001542.g, Lus10001593.g, Lus10001617.g, Lus10001644.g, Lus10001663.g, Lus10001671.g, Lus10001672.g, Lus10001815.g, Lus10001847.g, Lus10001857.g, Lus10001903.g, Lus10001956.g, Lus10001970.g, Lus10001977.g, Lus10002027.g, Lus10002037.g, Lus10002171.g, Lus10002185.g, Lus10002206.g, Lus10002241.g,
Lus10002246.g, Lus10002298.g, Lus10002407.g, Lus10002410.g, Lus10002476.g, Lus10002481.g, Lus10002539.g, Lus10002588.g, Lus10002598.g, Lus10002740.g, Lus10002806.g, Lus10002810.g, Lus10002815.g, Lus10002835.g, Lus10002843.g, Lus10002858.g, Lus10002876.g, Lus10002887.g, Lus10002963.g, Lus10002974.g, Lus10002982.g, Lus10003051.g, Lus10003205.g, Lus10003271.g, Lus10003373.g,
Lus10003416.g, Lus10003432.g, Lus10003480.g, Lus10003512.g, Lus10003536.g, Lus10003554.g, Lus10003570.g, Lus10003573.g, Lus10003605.g, Lus10003657.g, Lus10003664.g, Lus10003675.g, Lus10003709.g, Lus10003715.g, Lus10003743.g, Lus10003811.g, Lus10003837.g, Lus10003859.g, Lus10003895.g, Lus10003934.g, Lus10003958.g, Lus10003959.g, Lus10003996.g, Lus10004099.g, Lus10004102.g,
Lus10004117.g, Lus10004151.g, Lus10004158.g, Lus10004216.g, Lus10004228.g, Lus10004325.g, Lus10004336.g, Lus10004362.g, Lus10004432.g, Lus10004464.g, Lus10004474.g, Lus10004489.g, Lus10004496.g, Lus10004543.g, Lus10004604.g, Lus10004693.g, Lus10004708.g, Lus10004737.g, Lus10004743.g, Lus10004889.g, Lus10005030.g, Lus10005041.g, Lus10005046.g, Lus10005104.g, Lus10005106.g,
Lus10005141.g, Lus10005226.g, Lus10005258.g, Lus10005331.g, Lus10005342.g, Lus10005357.g, Lus10005384.g, Lus10005419.g, Lus10005456.g, Lus10005518.g, Lus10005519.g, Lus10005571.g, Lus10005625.g, Lus10005629.g, Lus10005816.g, Lus10005967.g, Lus10006053.g, Lus10006067.g, Lus10006069.g, Lus10006095.g, Lus10006133.g, Lus10006233.g, Lus10006260.g, Lus10006269.g, Lus10006272.g,
Lus10006304.g, Lus10006465.g, Lus10006466.g, Lus10006467.g, Lus10006528.g, Lus10006587.g, Lus10006615.g, Lus10006616.g, Lus10006635.g, Lus10006639.g, Lus10006654.g, Lus10006664.g, Lus10006771.g, Lus10006844.g, Lus10006871.g, Lus10006958.g, Lus10007007.g, Lus10007086.g, Lus10007123.g, Lus10007174.g, Lus10007189.g, Lus10007206.g, Lus10007220.g, Lus10007253.g, Lus10007269.g,
Lus10007272.g, Lus10007273.g, Lus10007280.g, Lus10007294.g, Lus10007317.g, Lus10007341.g, Lus10007366.g, Lus10007481.g, Lus10007488.g, Lus10007495.g, Lus10007514.g, Lus10007575.g, Lus10007613.g, Lus10007645.g, Lus10007679.g, Lus10007702.g, Lus10007743.g, Lus10007764.g, Lus10007778.g, Lus10007791.g, Lus10007792.g, Lus10007801.g, Lus10007804.g, Lus10007805.g, Lus10007854.g,
Lus10007888.g, Lus10007901.g, Lus10007906.g, Lus10007907.g, Lus10007915.g, Lus10007953.g, Lus10007955.g, Lus10007963.g, Lus10007965.g, Lus10007988.g, Lus10008007.g, Lus10008025.g, Lus10008139.g, Lus10008166.g, Lus10008186.g, Lus10008254.g, Lus10008305.g, Lus10008325.g, Lus10008403.g, Lus10008417.g, Lus10008462.g, Lus10008464.g, Lus10008504.g, Lus10008505.g, Lus10008518.g,
Lus10008562.g, Lus10008621.g, Lus10008628.g, Lus10008742.g, Lus10008817.g, Lus10008834.g, Lus10008839.g, Lus10008847.g, Lus10008848.g, Lus10008931.g, Lus10008939.g, Lus10008959.g, Lus10008988.g, Lus10009004.g, Lus10009021.g, Lus10009027.g, Lus10009030.g, Lus10009036.g, Lus10009136.g, Lus10009252.g, Lus10009305.g, Lus10009309.g, Lus10009335.g, Lus10009357.g, Lus10009386.g,
Lus10009399.g, Lus10009416.g, Lus10009474.g, Lus10009519.g, Lus10009551.g, Lus10009602.g, Lus10009633.g, Lus10009654.g, Lus10009659.g, Lus10009670.g, Lus10009686.g, Lus10009778.g, Lus10009836.g, Lus10009855.g, Lus10009857.g, Lus10009951.g, Lus10009952.g, Lus10010020.g, Lus10010024.g, Lus10010206.g, Lus10010210.g, Lus10010276.g, Lus10010277.g, Lus10010404.g, Lus10010406.g,
Lus10010407.g, Lus10010409.g, Lus10010410.g, Lus10010413.g, Lus10010442.g, Lus10010447.g, Lus10010450.g, Lus10010497.g, Lus10010598.g, Lus10010641.g, Lus10010707.g, Lus10010752.g, Lus10010983.g, Lus10010990.g, Lus10011054.g, Lus10011060.g, Lus10011062.g, Lus10011094.g, Lus10011106.g, Lus10011124.g, Lus10011138.g, Lus10011161.g, Lus10011171.g, Lus10011208.g, Lus10011232.g,
Lus10011300.g, Lus10011343.g, Lus10011406.g, Lus10011413.g, Lus10011499.g, Lus10011506.g, Lus10011572.g, Lus10011574.g, Lus10011691.g, Lus10011758.g, Lus10011762.g, Lus10011785.g, Lus10011800.g, Lus10011851.g, Lus10011860.g, Lus10011880.g, Lus10011881.g, Lus10011918.g, Lus10011970.g, Lus10011985.g, Lus10012007.g, Lus10012051.g, Lus10012059.g, Lus10012071.g, Lus10012076.g,
Lus10012102.g, Lus10012136.g, Lus10012158.g, Lus10012171.g, Lus10012190.g, Lus10012215.g, Lus10012216.g, Lus10012223.g, Lus10012230.g, Lus10012275.g, Lus10012277.g, Lus10012293.g, Lus10012387.g, Lus10012431.g, Lus10012579.g, Lus10012596.g, Lus10012612.g, Lus10012657.g, Lus10012681.g, Lus10012700.g, Lus10012761.g, Lus10012814.g, Lus10012816.g, Lus10012826.g, Lus10012837.g,
Lus10012871.g, Lus10012930.g, Lus10012970.g, Lus10012972.g, Lus10013005.g, Lus10013048.g, Lus10013152.g, Lus10013234.g, Lus10013298.g, Lus10013312.g, Lus10013329.g, Lus10013338.g, Lus10013353.g, Lus10013354.g, Lus10013358.g, Lus10013460.g, Lus10013468.g, Lus10013487.g, Lus10013493.g, Lus10013540.g, Lus10013659.g, Lus10013717.g, Lus10013762.g, Lus10013778.g, Lus10013782.g,
Lus10013849.g, Lus10013853.g, Lus10013856.g, Lus10013899.g, Lus10013932.g, Lus10013940.g, Lus10013941.g, Lus10013956.g, Lus10013990.g, Lus10014002.g, Lus10014014.g, Lus10014041.g, Lus10014059.g, Lus10014206.g, Lus10014239.g, Lus10014294.g, Lus10014308.g, Lus10014309.g, Lus10014319.g, Lus10014376.g, Lus10014384.g, Lus10014392.g, Lus10014430.g, Lus10014464.g, Lus10014474.g,
Lus10014517.g, Lus10014523.g, Lus10014665.g, Lus10014703.g, Lus10014706.g, Lus10014764.g, Lus10014821.g, Lus10014993.g, Lus10014998.g, Lus10015004.g, Lus10015023.g, Lus10015052.g, Lus10015058.g, Lus10015071.g, Lus10015083.g, Lus10015114.g, Lus10015157.g, Lus10015187.g, Lus10015228.g, Lus10015238.g, Lus10015256.g, Lus10015268.g, Lus10015292.g, Lus10015355.g, Lus10015366.g,
Lus10015412.g, Lus10015415.g, Lus10015425.g, Lus10015435.g, Lus10015572.g, Lus10015575.g, Lus10015692.g, Lus10015694.g, Lus10015728.g, Lus10015811.g, Lus10015812.g, Lus10015854.g, Lus10015859.g, Lus10015892.g, Lus10015909.g, Lus10015967.g, Lus10015999.g, Lus10016042.g, Lus10016086.g, Lus10016087.g, Lus10016176.g, Lus10016177.g, Lus10016205.g, Lus10016244.g, Lus10016321.g,
Lus10016361.g, Lus10016413.g, Lus10016422.g, Lus10016462.g, Lus10016464.g, Lus10016513.g, Lus10016533.g, Lus10016607.g, Lus10016645.g, Lus10016745.g, Lus10016790.g, Lus10016834.g, Lus10016872.g, Lus10016883.g, Lus10016964.g, Lus10017010.g, Lus10017072.g, Lus10017128.g, Lus10017129.g, Lus10017190.g, Lus10017197.g, Lus10017258.g, Lus10017309.g, Lus10017333.g, Lus10017407.g,
Lus10017408.g, Lus10017563.g, Lus10017565.g, Lus10017580.g, Lus10017615.g, Lus10017617.g, Lus10017728.g, Lus10017776.g, Lus10017846.g, Lus10017874.g, Lus10017879.g, Lus10017965.g, Lus10017966.g, Lus10017974.g, Lus10017996.g, Lus10018007.g, Lus10018024.g, Lus10018076.g, Lus10018077.g, Lus10018094.g, Lus10018115.g, Lus10018142.g, Lus10018208.g, Lus10018275.g, Lus10018284.g,
Lus10018315.g, Lus10018323.g, Lus10018325.g, Lus10018364.g, Lus10018365.g, Lus10018400.g, Lus10018402.g, Lus10018412.g, Lus10018422.g, Lus10018423.g, Lus10018451.g, Lus10018468.g, Lus10018474.g, Lus10018533.g, Lus10018561.g, Lus10018592.g, Lus10018678.g, Lus10018679.g, Lus10018748.g, Lus10018801.g, Lus10018864.g, Lus10018869.g, Lus10018879.g, Lus10018893.g, Lus10018894.g,
Lus10018899.g, Lus10018905.g, Lus10018941.g, Lus10019030.g, Lus10019034.g, Lus10019104.g, Lus10019174.g, Lus10019252.g, Lus10019264.g, Lus10019467.g, Lus10019493.g, Lus10019578.g, Lus10019592.g, Lus10019636.g, Lus10019646.g, Lus10019666.g, Lus10019695.g, Lus10019707.g, Lus10019763.g, Lus10019764.g, Lus10019774.g, Lus10019800.g, Lus10019816.g, Lus10019821.g, Lus10019822.g,
Lus10019856.g, Lus10019875.g, Lus10019903.g, Lus10019939.g, Lus10019945.g, Lus10019973.g, Lus10019976.g, Lus10020053.g, Lus10020068.g, Lus10020069.g, Lus10020092.g, Lus10020107.g, Lus10020132.g, Lus10020172.g, Lus10020180.g, Lus10020289.g, Lus10020290.g, Lus10020388.g, Lus10020393.g, Lus10020404.g, Lus10020418.g, Lus10020462.g, Lus10020474.g, Lus10020505.g, Lus10020517.g,
Lus10020655.g, Lus10020714.g, Lus10020783.g, Lus10020801.g, Lus10020816.g, Lus10020828.g, Lus10020851.g, Lus10020862.g, Lus10020873.g, Lus10020884.g, Lus10020888.g, Lus10020964.g, Lus10020998.g, Lus10021010.g, Lus10021088.g, Lus10021146.g, Lus10021159.g, Lus10021196.g, Lus10021242.g, Lus10021293.g, Lus10021304.g, Lus10021377.g, Lus10021396.g, Lus10021397.g, Lus10021427.g,
Lus10021432.g, Lus10021492.g, Lus10021497.g, Lus10021565.g, Lus10021631.g, Lus10021769.g, Lus10021783.g, Lus10021813.g, Lus10021901.g, Lus10021902.g, Lus10021963.g, Lus10021964.g, Lus10021977.g, Lus10021978.g, Lus10021997.g, Lus10022097.g, Lus10022222.g, Lus10022290.g, Lus10022347.g, Lus10022356.g, Lus10022399.g, Lus10022446.g, Lus10022521.g, Lus10022547.g, Lus10022560.g,
Lus10022565.g, Lus10022597.g, Lus10022646.g, Lus10022699.g, Lus10022724.g, Lus10022740.g, Lus10022756.g, Lus10022763.g, Lus10022789.g, Lus10022798.g, Lus10022813.g, Lus10022814.g, Lus10022815.g, Lus10022820.g, Lus10022849.g, Lus10022854.g, Lus10022867.g, Lus10022882.g, Lus10022933.g, Lus10023077.g, Lus10023102.g, Lus10023103.g, Lus10023182.g, Lus10023205.g, Lus10023295.g,
Lus10023315.g, Lus10023338.g, Lus10023344.g, Lus10023346.g, Lus10023376.g, Lus10023506.g, Lus10023515.g, Lus10023637.g, Lus10023679.g, Lus10023781.g, Lus10023793.g, Lus10023800.g, Lus10023801.g, Lus10023854.g, Lus10023871.g, Lus10023873.g, Lus10023879.g, Lus10023885.g, Lus10023925.g, Lus10023926.g, Lus10023949.g, Lus10023982.g, Lus10023999.g, Lus10024052.g, Lus10024074.g,
Lus10024097.g, Lus10024169.g, Lus10024305.g, Lus10024344.g, Lus10024374.g, Lus10024440.g, Lus10024521.g, Lus10024555.g, Lus10024655.g, Lus10024687.g, Lus10024716.g, Lus10024725.g, Lus10024768.g, Lus10024885.g, Lus10024942.g, Lus10024958.g, Lus10024959.g, Lus10025036.g, Lus10025057.g, Lus10025083.g, Lus10025209.g, Lus10025239.g, Lus10025287.g, Lus10025288.g, Lus10025291.g,
Lus10025419.g, Lus10025436.g, Lus10025469.g, Lus10025490.g, Lus10025518.g, Lus10025526.g, Lus10025600.g, Lus10025605.g, Lus10025614.g, Lus10025635.g, Lus10025692.g, Lus10025729.g, Lus10025805.g, Lus10025822.g, Lus10025967.g, Lus10026001.g, Lus10026007.g, Lus10026016.g, Lus10026017.g, Lus10026027.g, Lus10026088.g, Lus10026103.g, Lus10026125.g, Lus10026148.g, Lus10026155.g,
Lus10026182.g, Lus10026222.g, Lus10026282.g, Lus10026287.g, Lus10026313.g, Lus10026334.g, Lus10026395.g, Lus10026429.g, Lus10026477.g, Lus10026485.g, Lus10026504.g, Lus10026560.g, Lus10026567.g, Lus10026583.g, Lus10026614.g, Lus10026680.g, Lus10026824.g, Lus10026839.g, Lus10026849.g, Lus10026880.g, Lus10026905.g, Lus10026911.g, Lus10026984.g, Lus10027042.g, Lus10027067.g,
Lus10027161.g, Lus10027264.g, Lus10027295.g, Lus10027342.g, Lus10027347.g, Lus10027360.g, Lus10027370.g, Lus10027371.g, Lus10027515.g, Lus10027538.g, Lus10027540.g, Lus10027541.g, Lus10027633.g, Lus10027725.g, Lus10027742.g, Lus10027804.g, Lus10027837.g, Lus10027863.g, Lus10027866.g, Lus10027867.g, Lus10027886.g, Lus10027952.g, Lus10027972.g, Lus10027990.g, Lus10027998.g,
Lus10028056.g, Lus10028276.g, Lus10028281.g, Lus10028301.g, Lus10028352.g, Lus10028363.g, Lus10028437.g, Lus10028445.g, Lus10028496.g, Lus10028503.g, Lus10028559.g, Lus10028564.g, Lus10028582.g, Lus10028583.g, Lus10028591.g, Lus10028627.g, Lus10028656.g, Lus10028661.g, Lus10028676.g, Lus10028685.g, Lus10028712.g, Lus10028787.g, Lus10028822.g, Lus10028858.g, Lus10028861.g,
Lus10028909.g, Lus10028957.g, Lus10028964.g, Lus10028965.g, Lus10028972.g, Lus10028984.g, Lus10028985.g, Lus10029011.g, Lus10029070.g, Lus10029071.g, Lus10029114.g, Lus10029191.g, Lus10029220.g, Lus10029240.g, Lus10029243.g, Lus10029273.g, Lus10029283.g, Lus10029289.g, Lus10029340.g, Lus10029368.g, Lus10029370.g, Lus10029420.g, Lus10029432.g, Lus10029613.g, Lus10029648.g,
Lus10029731.g, Lus10029760.g, Lus10029768.g, Lus10029886.g, Lus10029889.g, Lus10029902.g, Lus10029905.g, Lus10029944.g, Lus10029957.g, Lus10029975.g, Lus10029991.g, Lus10030030.g, Lus10030053.g, Lus10030088.g, Lus10030120.g, Lus10030129.g, Lus10030130.g, Lus10030162.g, Lus10030198.g, Lus10030249.g, Lus10030250.g, Lus10030252.g, Lus10030303.g, Lus10030306.g, Lus10030346.g,
Lus10030349.g, Lus10030361.g, Lus10030443.g, Lus10030556.g, Lus10030585.g, Lus10030586.g, Lus10030598.g, Lus10030600.g, Lus10030601.g, Lus10030620.g, Lus10030651.g, Lus10030666.g, Lus10030694.g, Lus10030698.g, Lus10030820.g, Lus10030869.g, Lus10030889.g, Lus10030890.g, Lus10030904.g, Lus10030917.g, Lus10031004.g, Lus10031005.g, Lus10031068.g, Lus10031084.g, Lus10031085.g,
Lus10031087.g, Lus10031126.g, Lus10031143.g, Lus10031203.g, Lus10031219.g, Lus10031245.g, Lus10031256.g, Lus10031266.g, Lus10031294.g, Lus10031298.g, Lus10031306.g, Lus10031321.g, Lus10031366.g, Lus10031387.g, Lus10031417.g, Lus10031422.g, Lus10031466.g, Lus10031502.g, Lus10031529.g, Lus10031563.g, Lus10031571.g, Lus10031587.g, Lus10031681.g, Lus10031706.g, Lus10031722.g,
Lus10031734.g, Lus10031735.g, Lus10031769.g, Lus10031839.g, Lus10031892.g, Lus10031953.g, Lus10032003.g, Lus10032056.g, Lus10032057.g, Lus10032128.g, Lus10032164.g, Lus10032170.g, Lus10032193.g, Lus10032231.g, Lus10032262.g, Lus10032297.g, Lus10032342.g, Lus10032343.g, Lus10032391.g, Lus10032416.g, Lus10032485.g, Lus10032508.g, Lus10032612.g, Lus10032635.g, Lus10032645.g,
Lus10032681.g, Lus10032755.g, Lus10032780.g, Lus10032835.g, Lus10032839.g, Lus10032972.g, Lus10032989.g, Lus10033026.g, Lus10033117.g, Lus10033129.g, Lus10033167.g, Lus10033184.g, Lus10033190.g, Lus10033262.g, Lus10033327.g, Lus10033419.g, Lus10033448.g, Lus10033489.g, Lus10033513.g, Lus10033572.g, Lus10033573.g, Lus10033582.g, Lus10033748.g, Lus10033754.g, Lus10033826.g,
Lus10033965.g, Lus10033984.g, Lus10034045.g, Lus10034084.g, Lus10034095.g, Lus10034137.g, Lus10034154.g, Lus10034199.g, Lus10034217.g, Lus10034252.g, Lus10034253.g, Lus10034269.g, Lus10034270.g, Lus10034349.g, Lus10034397.g, Lus10034405.g, Lus10034465.g, Lus10034488.g, Lus10034514.g, Lus10034551.g, Lus10034554.g, Lus10034564.g, Lus10034578.g, Lus10034599.g, Lus10034606.g,
Lus10034628.g, Lus10034655.g, Lus10034658.g, Lus10034668.g, Lus10034688.g, Lus10034748.g, Lus10034830.g, Lus10034834.g, Lus10034862.g, Lus10034982.g, Lus10034996.g, Lus10035093.g, Lus10035137.g, Lus10035148.g, Lus10035183.g, Lus10035207.g, Lus10035224.g, Lus10035227.g, Lus10035265.g, Lus10035310.g, Lus10035337.g, Lus10035353.g, Lus10035386.g, Lus10035393.g, Lus10035472.g,
Lus10035512.g, Lus10035602.g, Lus10035642.g, Lus10035665.g, Lus10035930.g, Lus10036032.g, Lus10036051.g, Lus10036054.g, Lus10036128.g, Lus10036158.g, Lus10036183.g, Lus10036319.g, Lus10036353.g, Lus10036367.g, Lus10036390.g, Lus10036458.g, Lus10036461.g, Lus10036476.g, Lus10036519.g, Lus10036529.g, Lus10036534.g, Lus10036544.g, Lus10036596.g, Lus10036675.g, Lus10036682.g,
Lus10036683.g, Lus10036707.g, Lus10036776.g, Lus10036815.g, Lus10036877.g, Lus10036879.g, Lus10036958.g, Lus10036974.g, Lus10036991.g, Lus10036996.g, Lus10037175.g, Lus10037297.g, Lus10037448.g, Lus10037450.g, Lus10037456.g, Lus10037468.g, Lus10037501.g, Lus10037611.g, Lus10037677.g, Lus10037698.g, Lus10037710.g, Lus10037767.g, Lus10037789.g, Lus10038012.g, Lus10038077.g,
Lus10038205.g, Lus10038256.g, Lus10038297.g, Lus10038350.g, Lus10038364.g, Lus10038424.g, Lus10038440.g, Lus10038473.g, Lus10038498.g, Lus10038682.g, Lus10038812.g, Lus10038830.g, Lus10038850.g, Lus10038882.g, Lus10038890.g, Lus10038915.g, Lus10038940.g, Lus10038942.g, Lus10038945.g, Lus10038951.g, Lus10038965.g, Lus10038972.g, Lus10038977.g, Lus10038996.g, Lus10039045.g,
Lus10039153.g, Lus10039156.g, Lus10039203.g, Lus10039263.g, Lus10039278.g, Lus10039297.g, Lus10039298.g, Lus10039349.g, Lus10039402.g, Lus10039415.g, Lus10039437.g, Lus10039440.g, Lus10039471.g, Lus10039475.g, Lus10039477.g, Lus10039561.g, Lus10039667.g, Lus10039697.g, Lus10039745.g, Lus10039746.g, Lus10039752.g, Lus10039755.g, Lus10039793.g, Lus10039816.g, Lus10039825.g,
Lus10039828.g, Lus10039875.g, Lus10039887.g, Lus10039888.g, Lus10040006.g, Lus10040007.g, Lus10040030.g, Lus10040049.g, Lus10040123.g, Lus10040127.g, Lus10040157.g, Lus10040183.g, Lus10040214.g, Lus10040219.g, Lus10040275.g, Lus10040361.g, Lus10040388.g, Lus10040418.g, Lus10040436.g, Lus10040461.g, Lus10040498.g, Lus10040508.g, Lus10040633.g, Lus10040638.g, Lus10040662.g,
Lus10040678.g, Lus10040697.g, Lus10040700.g, Lus10040782.g, Lus10040799.g, Lus10040801.g, Lus10040804.g, Lus10040823.g, Lus10040900.g, Lus10040970.g, Lus10041022.g, Lus10041044.g, Lus10041079.g, Lus10041083.g, Lus10041210.g, Lus10041267.g, Lus10041289.g, Lus10041308.g, Lus10041410.g, Lus10041424.g, Lus10041468.g, Lus10041478.g, Lus10041514.g, Lus10041573.g, Lus10041598.g,
Lus10041612.g, Lus10041660.g, Lus10041673.g, Lus10041674.g, Lus10041743.g, Lus10041802.g, Lus10041811.g, Lus10041814.g, Lus10041890.g, Lus10041991.g, Lus10042004.g, Lus10042069.g, Lus10042071.g, Lus10042186.g, Lus10042189.g, Lus10042214.g, Lus10042329.g, Lus10042354.g, Lus10042387.g, Lus10042431.g, Lus10042484.g, Lus10042536.g, Lus10042556.g, Lus10042558.g, Lus10042575.g,
Lus10042621.g, Lus10042683.g, Lus10042873.g, Lus10042915.g, Lus10042921.g, Lus10042931.g, Lus10042982.g, Lus10043003.g, Lus10043021.g, Lus10043040.g, Lus10043066.g, Lus10043113.g, Lus10043139.g, Lus10043142.g, Lus10043237.g, Lus10043238.g, Lus10043294.g, Lus10043295.g, Lus10043317.g, Lus10043360.g, Lus10043384.g, Lus10043432.g, Lus10043447.g, Lus10043455.g, Lus10043484.g

Regulon: Lus10033664.g targets
